Organism: Jiangella alba. Proteins placed by automatic annotation (unreviewed entries).

Member: glycine hydroxymethyltransferase (EC 2.1.2.1). Genes: glyA (SAMN04488561_2912, A0A1H5M3E2)
  (6R)-5,10-methylene-5,6,7,8-tetrahydrofolate + glycine + H2O = (6S)-5,6,7,8-tetrahydrofolate + L-serine [RHEA:15481]
Member: methylenetetrahydrofolate reductase (NADH) (EC 1.5.1.54); methylenetetrahydrofolate reductase [NAD(P)H] (EC 1.5.1.20). Genes: SAMN04488561_0398 (A0A1H5DGD2), SAMN04488561_2624 (A0A1H5LIM0)
  (6S)-5-methyl-5,6,7,8-tetrahydrofolate + NAD(+) = (6R)-5,10-methylene-5,6,7,8-tetrahydrofolate + NADH + H(+) [RHEA:19821]
Member: methenyltetrahydrofolate cyclohydrolase (EC 3.5.4.9); methylenetetrahydrofolate dehydrogenase (NADP(+)) (EC 1.5.1.5). Genes: folD (SAMN04488561_4516, A0A1H5PLW3), folD (SAMN04488561_5654, A0A1H5PT23)
  (6R)-5,10-methenyltetrahydrofolate + H2O = (6R)-10-formyltetrahydrofolate + H(+) [RHEA:23700]
  (6R)-5,10-methylene-5,6,7,8-tetrahydrofolate + NADP(+) = (6R)-5,10-methenyltetrahydrofolate + NADPH [RHEA:22812]

Pathway: tetrahydrofolate interconversion (one-carbon metabolism) in Jiangella alba.
